# TNF receptor-associated factor 6 (Traf6, UniProt B5DF45)

Organism: Rattus norvegicus
EC: 2.3.2.27

## Function
E3 ubiquitin ligase that, together with UBE2N and UBE2V1, mediates the synthesis of 'Lys-63'-linked-polyubiquitin chains conjugated to proteins, such as IKBKG, IRAK1, AKT1 and AKT2. Also mediates ubiquitination of free/unanchored polyubiquitin chain that leads to MAP3K7 activation. Mediates activation of NF-kappa-B and JUN. May be essential for the formation of functional osteoclasts. Seems to also play a role in dendritic cells (DCs) maturation and/or activation. Represses c-Myb-mediated transactivation, in B-lymphocytes. Adapter protein that seems to play a role in signal transduction initiated via TNF receptor, IL-1 receptor and IL-17 receptor. Regulates osteoclast differentiation by mediating the activation of adapter protein complex 1 (AP-1) and NF-kappa-B, in response to RANK-L stimulation. Together with MAP3K8, mediates CD40 signals that activate ERK in B-cells and macrophages, and thus may play a role in the regulation of immunoglobulin production.

## Regulation
TLR2 MYD88 IRAK Complex activates (+) TNF receptor-associated factor 6
TNF receptor-associated factor 6 activates (+) Evolutionarily conserved signaling intermediate in Toll pathway
TLR4, MD-2, TIRAP, TOLLIP, PKR, MYD88, IRAK complex activates (+) TNF receptor-associated factor 6
TNF receptor-associated factor 6 activates (+) Mitogen-activated protein kinase kinase kinase 7
TNF receptor-associated factor 6 activates (+) TGF-beta-activated kinase 1 and MAP3K7-binding protein 2
TNF receptor-associated factor 6 activates (+) TGF-beta activated kinase 1/MAP3K7 binding protein 1
TLR9, MYD88, IRAK activates (+) TNF receptor-associated factor 6
TLR3, MYD88, IRAK activates (+) TNF receptor-associated factor 6
TLR7, MYD88, IRAK activates (+) TNF receptor-associated factor 6
MYD88,IRAK (myddosome) activates (+) TNF receptor-associated factor 6
TNF receptor-associated factor 6 activates (+) Evolutionarily conserved signaling intermediate in Toll pathway, mitochondrial
TNF receptor-associated factor 6 activates (+) [Mitogen-activated protein kinase kinase kinase 7:TAB Complex]
CD40 ligand activates (+) [Tumor necrosis factor receptor superfamily member 5:TNF receptor-associated factor 3:TNF receptor-associated factor 6]
[Tumor necrosis factor receptor superfamily member 5:TNF receptor-associated factor 3:TNF receptor-associated factor 6] activates (+) [Mitogen-activated protein kinase kinase kinase 14:Mitogen-activated protein kinase kinase kinase 1]
[Myeloid differentiation primary response protein MyD88:Toll/interleukin-1 receptor domain-containing adapter protein:TNF receptor-associated factor 6] activates (+) LPS Receptor Complex